Organism: Sphingomonas guangdongensis. Proteins placed by automatic annotation (unreviewed entries).

Sub-pathway: pyridoxal 5'-phosphate from pyridoxine 5'-phosphate
Step 1 of 1: pyridoxal 5'-phosphate synthase (EC 1.4.3.5). Genes: pdxH (SAMN06297144_1247, A0A285QH16)
  pyridoxine 5'-phosphate + O2 = pyridoxal 5'-phosphate + H2O2 [RHEA:15149]
  pyridoxamine 5'-phosphate + O2 + H2O = pyridoxal 5'-phosphate + H2O2 + NH4(+) [RHEA:15817]

Pathway: pyridoxal 5'-phosphate salvage (cofactor metabolism) in Sphingomonas guangdongensis.
